Organism: Sphingobacterium deserti. Proteins placed by automatic annotation (unreviewed entries).

Member: tRNA (guanine(46)-N(7))-methyltransferase (EC 2.1.1.33). Genes: trmB (DI53_1414, A0A0B8T8D5)
  guanosine(46) in tRNA + S-adenosyl-L-methionine = N(7)-methylguanosine(46) in tRNA + S-adenosyl-L-homocysteine [RHEA:42708]

Pathway: N(7)-methylguanine-tRNA biosynthesis (trna modification) in Sphingobacterium deserti.
